A KEGG organism pathway
Organism: Pseudomonas taetrolens (Prokaryotes > Bacteria > other Gammaproteobacteria > Pseudomonas)
Projected from a reference pathway through KEGG orthologs, so not all of it need apply to this organism.

Reaction sequence 1:
(1) Malonyl-[acyl-carrier protein] => Malonyl-[acp] methyl ester. S-Adenosyl-L-methionine + Malonyl-[acyl-carrier protein] <=> S-Adenosyl-L-homocysteine + Malonyl-[acp] methyl ester (R09543, EC 2.1.1.197). Catalysed by malonyl-CoA O-methyltransferase: bioC (NCTC10697_00425).
(2) Malonyl-[acp] methyl ester => 3-Ketoglutaryl-[acp] methyl ester. Malonyl-[acp] methyl ester + Malonyl-[acyl-carrier protein] <=> 3-Ketoglutaryl-[acp] methyl ester + CO2 + Acyl-carrier protein (R10115, EC 2.3.1.179, 2.3.1.41). Catalysed by 3-oxoacyl-[acyl-carrier-protein] synthase I: fabB (NCTC10697_03077), fabF_3 (NCTC10697_04159); 3-oxoacyl-[acyl-carrier-protein] synthase II: fabF_1 (NCTC10697_01241), fabF_2 (NCTC10697_02319), fabF_4 (NCTC10697_04162).
(3) 3-Ketoglutaryl-[acp] methyl ester => 3-Hydroxyglutaryl-[acp] methyl ester. 3-Ketoglutaryl-[acp] methyl ester + NADPH + H+ <=> 3-Hydroxyglutaryl-[acp] methyl ester + NADP+ (R10116, EC 1.1.1.100). Catalysed by 3-oxoacyl-[acyl-carrier protein] reductase: fabG_1 (NCTC10697_01082), fabG_2 (NCTC10697_01239), fabG_6 (NCTC10697_02083), fabG_8 (NCTC10697_02465), fabG_10 (NCTC10697_02753), fabG_14 (NCTC10697_03946), fabG_15 (NCTC10697_04161).
(4) 3-Hydroxyglutaryl-[acp] methyl ester => Enoylglutaryl-[acp] methyl ester. 3-Hydroxyglutaryl-[acp] methyl ester <=> Enoylglutaryl-[acp] methyl ester + H2O (R10117, EC 4.2.1.59). Catalysed by 3-hydroxyacyl-[acyl-carrier-protein] dehydratase: fabZ (NCTC10697_03446).
(5) Enoylglutaryl-[acp] methyl ester => Glutaryl-[acp] methyl ester. Enoylglutaryl-[acp] methyl ester + NADPH + H+ <=> Glutaryl-[acp] methyl ester + NADP+ (R10118, EC 1.3.1.10). Catalysed by enoyl-[acyl-carrier protein] reductase I: fabI (NCTC10697_03170).
(6) Glutaryl-[acp] methyl ester => 3-Ketopimeloyl-[acp] methyl ester. Glutaryl-[acp] methyl ester + Malonyl-[acyl-carrier protein] <=> 3-Ketopimeloyl-[acp] methyl ester + CO2 + Acyl-carrier protein (R10119, EC 2.3.1.179, 2.3.1.41). Catalysed by 3-oxoacyl-[acyl-carrier-protein] synthase I: fabB, fabF_3; 3-oxoacyl-[acyl-carrier-protein] synthase II: fabF_1, fabF_2, fabF_4.
(7) 3-Ketopimeloyl-[acp] methyl ester => 3-Hydroxypimeloyl-[acp] methyl ester. 3-Ketopimeloyl-[acp] methyl ester + NADPH + H+ <=> 3-Hydroxypimeloyl-[acp] methyl ester + NADP+ (R10120, EC 1.1.1.100). Catalysed by 3-oxoacyl-[acyl-carrier protein] reductase: fabG_1, fabG_2, fabG_6, fabG_8, fabG_10, fabG_14, fabG_15.
(8) 3-Hydroxypimeloyl-[acp] methyl ester => Enoylpimeloyl-[acp] methyl ester. 3-Hydroxypimeloyl-[acp] methyl ester <=> Enoylpimeloyl-[acp] methyl ester + H2O (R10121, EC 4.2.1.59). Catalysed by 3-hydroxyacyl-[acyl-carrier-protein] dehydratase: fabZ.
(9) Enoylpimeloyl-[acp] methyl ester => Pimeloyl-[acyl-carrier protein] methyl ester. Enoylpimeloyl-[acp] methyl ester + NADPH + H+ <=> Pimeloyl-[acyl-carrier protein] methyl ester + NADP+ (R10122, EC 1.3.1.10). Catalysed by enoyl-[acyl-carrier protein] reductase I: fabI.
(10) Pimeloyl-[acyl-carrier protein] methyl ester => Pimeloyl-[acyl-carrier protein]. Pimeloyl-[acyl-carrier protein] methyl ester + H2O <=> Pimeloyl-[acyl-carrier protein] + Methanol (R09725, EC 3.1.1.85). Catalysed by pimeloyl-[acyl-carrier protein] methyl ester esterase: bioH (NCTC10697_00424).

Reaction sequence 2:
(1) Pimeloyl-[acyl-carrier protein] => 8-Amino-7-oxononanoate. Pimeloyl-[acyl-carrier protein] + L-Alanine <=> 8-Amino-7-oxononanoate + Acyl-carrier protein + CO2 (R10124, EC 2.3.1.47). Catalysed by 8-amino-7-oxononanoate synthase: bioF (NCTC10697_00423).
(2) New starting compound: Pimeloyl-CoA => 8-Amino-7-oxononanoate. Pimeloyl-CoA + L-Alanine <=> 8-Amino-7-oxononanoate + CoA + CO2 (R03210, EC 2.3.1.47). Catalysed by 8-amino-7-oxononanoate synthase: bioF.
(3) 8-Amino-7-oxononanoate => 7,8-Diaminononanoate. S-Adenosyl-L-methionine + 8-Amino-7-oxononanoate <=> S-Adenosyl-4-methylthio-2-oxobutanoate + 7,8-Diaminononanoate (R03231, EC 2.6.1.62). Catalysed by adenosylmethionine---8-amino-7-oxononanoate aminotransferase: bioA (NCTC10697_00328).
(4) 7,8-Diaminononanoate => Dethiobiotin. ATP + 7,8-Diaminononanoate + CO2 <=> ADP + Orthophosphate + Dethiobiotin (R03182, EC 6.3.3.3). Catalysed by dethiobiotin synthetase: bioD (NCTC10697_00426).
(5) Dethiobiotin => Biotin. Dethiobiotin + Sulfur donor + 2 S-Adenosyl-L-methionine + 2 e- + 2 H+ <=> Biotin + 2 L-Methionine + 2 5'-Deoxyadenosine (R01078, EC 2.8.1.6). Catalysed by biotin synthase: bioB (NCTC10697_00422).

Further reactions:
* 8-Amino-7-(carboxyamino)nonanoate => Dethiobiotin. 8-Amino-7-(carboxyamino)nonanoate + ATP <=> Dethiobiotin + ADP + Orthophosphate (R12934, EC 6.3.3.3). Catalysed by dethiobiotin synthetase: bioD.
* Biotin => Biotinyl-5'-AMP. ATP + Biotin <=> Diphosphate + Biotinyl-5'-AMP (R01074, EC 6.3.4.15). Catalysed by BirA family transcriptional regulator, biotin operon repressor / biotin---[acetyl-CoA-carboxylase] ligase: birA (NCTC10697_00499).
* Biotinyl-5'-AMP => Holo-[carboxylase]. Biotinyl-5'-AMP + Apo-[carboxylase] <=> AMP + Holo-[carboxylase] (R05145, EC 6.3.4.15). Catalysed by BirA family transcriptional regulator, biotin operon repressor / biotin---[acetyl-CoA-carboxylase] ligase: birA.

The pathway described above: Biotin metabolism - Pseudomonas taetrolens
KEGG pathway ptae00780
Class: Metabolism > Metabolism of cofactors and vitamins

Biotin (vitamin H or vitamin B7) is the essential cofactor of biotin-dependent carboxylases, such as pyruvate carboxylase and acetyl-CoA carboxylase. Mammals cannot synthesize biotin, while in bacteria, fungi, and plants it is synthesized from pimelate thioester through different pathways. In E. coli and many organisms, pimelate thioester is derived from malonyl-ACP. The pathway starts with the methylation to malonyl-ACP methyl ester, followed by the fatty acid chain elongation cycle to form pimeloyl-ACP methyl ester, which is then demethylated to form pimeloyl-ACP. Pimeloyl-ACP is converted to biotin through the final four steps in the biotin bicyclic ring assembly, which are conserved among biotin-producing organisms. In B. subtilis, biotin is derived from pimeloyl-ACP formed by oxidative cleavage of long-chain acyl-ACPs. Some bacteria synthesize biotin from pimeloyl-CoA derived from pimelate. Biotin is covalently attached to biotin-dependent carboxylase by biotin protein ligase, also known as holocarboxylase synthase in mammals, to form an active holocarboxylase. After degradation of the biotinylated carboxylase into biocytin, it is further degraded by biotinidase to release free biotin, which is recycled in holocarboxylase synthesis. Biotin is catabolized by beta-oxidation of the valeric acid side chain or oxidation of sulfur in the heterocyclic ring.

Modules complete in this genome:
* Biotin biosynthesis, pimeloyl-ACP/CoA => biotin (M00123)
* Pimeloyl-ACP biosynthesis, BioC-BioH pathway, malonyl-ACP => pimeloyl-ACP (M00572)
